One subsystem of EMBL GEMs Soonwooa buanensis DSM 22323, a genome-scale metabolic model of Soonwooa buanensis DSM 22323: 9 reactions and 6 genes.
The model file names no subsystems; reactions are grouped by the subsystem or pathway that their identifiers have in BiGG, VMH, KEGG or MetaCyc, so a group may be only a fragment of its pathway.

reaction | equation | compartment | EC | gene rule | PMID
Formate-tetrahydrofolate ligase | ATP + Formate + 5,6,7,8-Tetrahydrofolate -> 10-Formyltetrahydrofolate + ADP + Phosphate | cytosol | 6.3.4.3 | WP_079667721.1 | -
Methenyltetrahydrofolate cyclohydrolase | H2O + 5,10-Methenyltetrahydrofolate <-> 10-Formyltetrahydrofolate + H+ | cytosol | 3.5.4.9 | WP_079667721.1 | -
Glycolaldehyde dehydrogenase | Glycolaldehyde + H2O + Nicotinamide adenine dinucleotide -> Glycolate + 2 H+ + Nicotinamide adenine dinucleotide - reduced | cytosol | 1.2.1.21 | WP_079665862.1 | -
2-amino-4-hydroxy-6-hydroxymethyldihydropteridine diphosphokinase | ATP + 2 Amino 4 hydroxy 6 hydroxymethyl 7 8 dihydropteridine -> AMP + H+ + 2 Amino 4 hydroxy 6 hydroxymethyl 7 8 dihydropteridine diphosphate | cytosol | - | WP_079668255.1 | -
Dihydropteroate synthase | 4-Aminobenzoate + 2 Amino 4 hydroxy 6 hydroxymethyl 7 8 dihydropteridine diphosphate -> Dihydropteroate + Diphosphate | cytosol | 2.5.1.15 | WP_079665952.1 | -
Methylenetetrahydrofolate dehydrogenase (NADP) | 5,10-Methylenetetrahydrofolate + Nicotinamide adenine dinucleotide phosphate <-> 5,10-Methenyltetrahydrofolate + Nicotinamide adenine dinucleotide phosphate - reduced | cytosol | 1.5.1.5 | WP_079667721.1 | -
Tetrahydrofolate aminomethyltransferase | H2O + 5,10-Methenyltetrahydrofolate -> 5-Formyltetrahydrofolate + H+ | cytosol | 2.1.2.10 | WP_079667299.1 | -
Aminomethyltransferase | 5-Formyltetrahydrofolate + H+ -> H2O + 5,10-Methenyltetrahydrofolate | cytosol | 2.1.2.10 | WP_079667238.1 | -
Methylenetetrahydrofolate dehydrogenase  NAD | 5,10-Methylenetetrahydrofolate + Nicotinamide adenine dinucleotide -> 5,10-Methenyltetrahydrofolate + Nicotinamide adenine dinucleotide - reduced | cytosol | 1.5.1.15 | - | -

Genes: WP_079665952.1, WP_079667238.1, WP_079667721.1, WP_079665862.1, WP_079668255.1, WP_079667299.1

Subsystem: Folate Metabolism